# Cell wall organisation > pectin > rhamnogalacturonan I > biosynthesis > rhamnosyltransferase

Organism: Cenchrus purpureus
Source: MapMan bin assignment (PLAZA 5.0)

Genes assigned to this bin (8):
- GWHGAORA026365
- GWHGAORA016550
- GWHGAORA033764
- GWHGAORA056699
- GWHGAORA060549
- GWHGAORA055817
- GWHGAORA027386
- GWHGAORA041182

Identifier: 21.3.2.1.1
Parent bin: Cell wall organisation > pectin > rhamnogalacturonan I > biosynthesis
